Tetrahydrofolate interconversion in Amycolatopsis lurida NRRL 2430

Class: One-carbon metabolism. Proteins placed by automatic annotation (unreviewed entries).

Member: glycine hydroxymethyltransferase (EC 2.1.2.1). Genes: glyA (BB31_39735, A0A2P2FGB6), glyA (BB31_12760, A0A2P2FVV2)
  (6R)-5,10-methylene-5,6,7,8-tetrahydrofolate + glycine + H2O = (6S)-5,6,7,8-tetrahydrofolate + L-serine [RHEA:15481]
Member: methylenetetrahydrofolate reductase (NADH) (EC 1.5.1.54); methylenetetrahydrofolate reductase [NAD(P)H] (EC 1.5.1.20). Genes: BB31_17350 (A0A2P2FT80)
  (6S)-5-methyl-5,6,7,8-tetrahydrofolate + NAD(+) = (6R)-5,10-methylene-5,6,7,8-tetrahydrofolate + NADH + H(+) [RHEA:19821]
Member: methenyltetrahydrofolate cyclohydrolase (EC 3.5.4.9); methylenetetrahydrofolate dehydrogenase (NADP(+)) (EC 1.5.1.5). Genes: folD (BB31_31175, A0A2P2FL51)
  (6R)-5,10-methenyltetrahydrofolate + H2O = (6R)-10-formyltetrahydrofolate + H(+) [RHEA:23700]
  (6R)-5,10-methylene-5,6,7,8-tetrahydrofolate + NADP(+) = (6R)-5,10-methenyltetrahydrofolate + NADPH [RHEA:22812]
